Organism: Promethearchaeota archaeon bin132, genome GCA_020343655.1 (Asgardarchaeota); 6 of 12 orthologous groups of one pathway present.

- MoaE, Molybdopterin synthase catalytic subunit MoaE (COG0314; EC 2.8.1.12): JSV23_05855 (UCD00417.1, 148 aa)
  2 [molybdopterin-synthase sulfur-carrier protein]-C-terminal-Gly-aminoethanethioate + cyclic pyranopterin phosphate + H2O = molybdopterin + 2 [molybdopterin-synthase sulfur-carrier protein]-C-terminal Gly-Gly + 2 H(+)
- MoaD, Molybdopterin synthase sulfur carrier subunit MoaD (COG1977; EC 2.8.1.12): JSV23_05860 (UCD00418.1, 92 aa), JSV23_10995 (UCD01384.1, 93 aa)
  2 [molybdopterin-synthase sulfur-carrier protein]-C-terminal-Gly-aminoethanethioate + cyclic pyranopterin phosphate + H2O = molybdopterin + 2 [molybdopterin-synthase sulfur-carrier protein]-C-terminal Gly-Gly + 2 H(+)
- MobB, Molybdopterin-guanine dinucleotide biosynthesis adapter protein (COG1763): JSV23_00360 (UCD01514.1, 174 aa)
- ThiF, Molybdopterin biosynthesis adenylyltransferase (COG0476; EC 2.7.7.80): JSV23_05755 (UCD00397.1, 527 aa), JSV23_10120 (UCD02599.1, 247 aa), JSV23_11100 (UCD01404.1, 294 aa)
  [molybdopterin-synthase sulfur-carrier protein]-C-terminal Gly-Gly + ATP + H(+) = [molybdopterin-synthase sulfur-carrier protein]-C-terminal Gly-Gly-AMP + diphosphate
- MoeA, Molybdopterin Mo-transferase (COG0303; EC 2.10.1.1): JSV23_05840 (UCD00414.1, 414 aa), JSV23_05850 (UCD00416.1, 408 aa)
  adenylyl-molybdopterin + molybdate = Mo-molybdopterin + AMP + H(+)
- MoaB, Molybdopterin adenylyltransferase MoaB/MogA (COG0521; EC 2.7.7.75): JSV23_05845 (UCD00415.1, 186 aa)
  molybdopterin + ATP + H(+) = adenylyl-molybdopterin + diphosphate
Not found in this genome: ModA (COG0725), ModB (COG4149), ModC (COG4148), MoaA (COG2896), MoaC (COG0315), MobA (COG0746)

Pathway or system: Molybdopterin biosynthesis.
